Organism: Lotus japonicus
Source: MapMan bin assignment (MapMan store resource 543)

Genes assigned to this bin (2):
- lotjagi1g1v0417700
- lotjagi5g1v0018700

MapMan bin: Chromatin organisation > post-translational histone modification > histone acetylation > HD1-type histone deacetylase family > class-I histone deacetylase activities > SNL-HDA19 histone deacetylase complex > associated component AFR
Identifier: 12.3.2.3.1.2.4
Parent bin: Chromatin organisation > post-translational histone modification > histone acetylation > HD1-type histone deacetylase family > class-I histone deacetylase activities > SNL-HDA19 histone deacetylase complex
